Menaquinone biosynthesis in Peterkaempfera bronchialis

Class: Quinol/quinone metabolism. Proteins placed by automatic annotation (unreviewed entries).

Sub-pathway: menaquinol from 1,4-dihydroxy-2-naphthoate
Step 2 of 2: demethylmenaquinone methyltransferase (EC 2.1.1.163). Genes: menG (C7M71_017910, A0A345SZ57)
  a 2-demethylmenaquinol + S-adenosyl-L-methionine = a menaquinol + S-adenosyl-L-homocysteine + H(+) [RHEA:42640]

Not placed at a step:
Member: futalosine hydrolase (EC 3.2.2.26). Genes: mqnB (C7M71_012745, A0A345SWS4), mqnB (C7M71_025715, A0A345T6R2)
  futalosine + H2O = dehypoxanthine futalosine + hypoxanthine [RHEA:25904]
Member: aminodeoxyfutalosine synthase (EC 2.5.1.120). Genes: mqnE (C7M71_017855, A0A345SZ47), mqnE (C7M71_025805, A0A345T2V0)
  3-[(1-carboxyvinyl)-oxy]benzoate + S-adenosyl-L-methionine + H2O = 6-amino-6-deoxyfutalosine + hydrogencarbonate + L-methionine + H(+) [RHEA:33075]
Member: cyclic dehypoxanthinyl futalosine synthase (EC 1.21.98.1). Genes: mqnC (C7M71_025775, A0A345T2U4), mqnC (C7M71_017895, A0A345T680)
  dehypoxanthine futalosine + S-adenosyl-L-methionine = cyclic dehypoxanthinylfutalosinate + 5'-deoxyadenosine + L-methionine + H(+) [RHEA:33083]
Member: 5,8-dihydroxy-2-naphthoate synthase (EC 4.1.99.29). Genes: mqnD (C7M71_012750, A0A345SWS5), mqnD (C7M71_025815, A0A345T2V2)
  cyclic dehypoxanthinylfutalosinate = 1,4-dihydroxy-6-naphthoate + dihydroxyacetone [RHEA:33087]
Member: chorismate dehydratase (EC 4.2.1.151). Genes: mqnA (C7M71_017885, A0A345SZ53), mqnA (C7M71_025780, A0A345T2U5)
  chorismate = 3-[(1-carboxyvinyl)-oxy]benzoate + H2O [RHEA:40051]
